# Systemic lupus erythematosus - Colobus angolensis palliatus (Angola colobus)
KEGG pathway cang05322
Organism: Colobus angolensis palliatus (Angola colobus) (Eukaryotes > Animals > Mammals > Primates)
Genes are placed on KEGG's reference pathway by orthology. The organism may not use every step.
Class: Human Diseases > Immune disease

## Interactions and regulation (reference wiring, genes placed by orthology)
  105509184 [IGH] group (105509184 [IGH], 105525086 [IGH], 105525098 [IGH], 105525110 [IGH], 105525116 [IGH]) activates the complex of C1S + C1QA/C1QB/C1QC + C1R.
  The complex of C1S + C1QA/C1QB/C1QC + C1R activates the complex of 105513813 [C4] + C2.
  The complex of 105513813 [C4] + C2 activates C3.
  CD80/CD86 activates CD28.
  105501359 [MHC2] group (105501359 [MHC2], 105501360 [MHC2], 105501361 [MHC2], 105502761 [MHC2], 105513785 [MHC2], 105513786 [MHC2], 105513788 [MHC2], 105513789 [MHC2], 105513790 [MHC2], 105513791 [MHC2], 105513797 [MHC2], 105513798 [MHC2], 105513800 [MHC2], 105513801 [MHC2], 105513802 [MHC2], 105514240 [MHC2], 105514272 [MHC2], 105514273 [MHC2]) activates 105511227 [TRBV]/105511417 [TRBV].
  CD40LG activates CD40.
  105509184 [IGH] group activates FCGR1A/FCGR2A/105519602 [FCGR3].

## Genes
  CTSG (105503705): cathepsin G [K01319; EC 3.4.21.20]
  ELANE (105527607): neutrophil elastase [K01327; EC 3.4.21.37]
  C1R (105519176): complement C1r subcomponent isoform X1 [K01330; EC 3.4.21.41]
  C1S (105519191): complement C1s subcomponent isoform X1 [K01331; EC 3.4.21.42]
  C2 (105513812): complement C2 [K01332; EC 3.4.21.43]
  TNF (105513728): tumor necrosis factor [K03156]
  CD40 (105502405): tumor necrosis factor receptor superfamily member 5 isoform X1 [K03160]
  CD40LG (105516531): CD40 ligand isoform X1 [K03161]
  C1QA (105514277): complement C1q subcomponent subunit A [K03986]
  C1QB (105514278): complement C1q subcomponent subunit B isoform X1 [K03987]
  C1QC (105514280): complement C1q subcomponent subunit C isoform X1 [K03988]
  105513813: complement C4-A [K03989]
  C3 (105512957): complement C3 [K03990]
  C5 (105501454): complement C5 [K03994]
  C6 (105513531): complement component C6 isoform X1 [K03995]
  C7 (105513530): complement component C7 [K03996]
  C8A (105511299): complement component C8 alpha chain [K03997]
  C8B (105511278): complement component C8 beta chain isoform X1 [K03998]
  C8G (105522698): complement component C8 gamma chain [K03999]
  C9 (105513518): complement component C9 [K04000]
  IFNG (105502648): interferon gamma [K04687]
  GRIN2A (105525666): glutamate receptor ionotropic, NMDA 2A isoform X1 [K05209]
  GRIN2B (105520401): glutamate receptor ionotropic, NMDA 2B [K05210]
  CD80 (105510729): T-lymphocyte activation antigen CD80 [K05412]
  CD86 (105518008): T-lymphocyte activation antigen CD86 isoform X1 [K05413]
  IL10 (105508594): interleukin-10 [K05443]
  ACTN1 (105517232): alpha-actinin-1 isoform X1 [K05699]
  ACTN4 (105519133): alpha-actinin-4 isoform X1 [K05699]
  105519602: low affinity immunoglobulin gamma Fc region receptor III isoform X1 [K06463]
  CD28 (105517383): T-cell-specific surface glycoprotein CD28 isoform X1 [K06470]
  FCGR2A (105519604): low affinity immunoglobulin gamma Fc region receptor II-a isoform X1 [K06472]
  FCGR1A (105526277): high affinity immunoglobulin gamma Fc receptor I isoform X1 [K06498]
  105501359: HLA class II histocompatibility antigen, DQ beta 1 chain isoform X1 [K06752]
  105501360: HLA class II histocompatibility antigen, DQ alpha 2 chain isoform X1 [K06752]
  105501361: HLA class II histocompatibility antigen, DRB1-4 beta chain-like [K06752]
  105502761: HLA class II histocompatibility antigen, DRB1-4 beta chain isoform X1 [K06752]
  105513785: mamu class II histocompatibility antigen, DR alpha chain isoform X1 [K06752]
  105513786: HLA class II histocompatibility antigen, DRB1-10 beta chain isoform X1 [K06752]
  105513788: HLA class II histocompatibility antigen, DRB1-9 beta chain isoform X1 [K06752]
  105513789: HLA class II histocompatibility antigen, DQ alpha 2 chain isoform X1 [K06752]
  105513790: HLA class II histocompatibility antigen, DQ beta 1 chain-like isoform X1 [K06752]
  105513791: HLA class II histocompatibility antigen, DO beta chain [K06752]
  105513797: HLA class II histocompatibility antigen, DM alpha chain isoform X1 [K06752]
  105513798: HLA class II histocompatibility antigen, DM beta chain isoform X1 [K06752]
  105513800: HLA class II histocompatibility antigen, DO alpha chain isoform X1 [K06752]
  105513801: HLA class II histocompatibility antigen, DP beta 1 chain isoform X1 [K06752]
  105513802: HLA class II histocompatibility antigen, DP alpha 1 chain [K06752]
  105514240: HLA class II histocompatibility antigen, DP beta 1 chain-like [K06752]
  105514272: HLA class II histocompatibility antigen, DP beta 1 chain-like [K06752]
  105514273: HLA class II histocompatibility antigen, DP beta 1 chain-like [K06752]
  105509184: putative V-set and immunoglobulin domain-containing-like protein IGHV4OR15-8 [K06856]
  105525086: putative V-set and immunoglobulin domain-containing-like protein IGHV4OR15-8 isoform X1 [K06856]
  105525098: putative V-set and immunoglobulin domain-containing-like protein IGHV4OR15-8 [K06856]
  105525110: uncharacterized protein LOC105525110 [K06856]
  105525116: uncharacterized protein LOC105525116 [K06856]
  TRIM21 (105522290): E3 ubiquitin-protein ligase TRIM21 [K10651; EC 2.3.2.27]
  105511227: uncharacterized protein LOC105511227 [K10785]
  105511417: uncharacterized protein LOC105511417 [K10785]
  SNRPB (105512767): small nuclear ribonucleoprotein B and B' [K11086]
  SNRPD3 (105500441): small nuclear ribonucleoprotein D3 [K11088]
  RO60 (105506164): 60 kDa SS-A/Ro ribonucleoprotein [K11089]
  SSB (105514513): lupus La protein [K11090]
  105506940: core histone macro-H2A.1 isoform X1 [K11251]
  105513876: histone H2A type 1 [K11251]
  105515066: histone H2A.V isoform X1 [K11251]
  105520468: histone H2A.J [K11251]
  105526749: histone H2A type 1-D [K11251]
  105526753: histone H2A type 1 [K11251]
  105527013: histone H2A-Bbd type 2/3-like [K11251]
  105513881: histone H2B type 1-N [K11252]
  105513884: histone H2B type 1-M [K11252]
  105513906: histone H2B type 1-K [K11252]
  105519951: histone H2B type 1-J [K11252]
  105526276: histone H2B type 2-F isoform X1 [K11252]
  105526726: histone H2B type 1-A [K11252]
  105526746: histone H2B type 1-M-like [K11252]
  105526747: histone H2B type 1 [K11252]
  105502618: histone H3.3-like [K11253]
  105515632: LOW QUALITY PROTEIN: uncharacterized protein LOC105515632 [K11253]
  105515633: LOW QUALITY PROTEIN: uncharacterized protein LOC105515633 [K11253]
  105526735: histone H3.1 [K11253]
  105526755: histone H3.1 [K11253]
  105526835: uncharacterized protein LOC105526835 [K11253]
  105526752: histone H4 [K11254]
